One subsystem of Gut microbiome atlas model msp_0413, a genome-scale metabolic model of unclassified Phascolarctobacterium (metagenomic species pangenome msp_0413): 6 reactions.
The model file names no subsystems; reactions are grouped by the subsystem or pathway that their identifiers have in BiGG, VMH, KEGG or MetaCyc, so a group may be only a fragment of its pathway.

1. rxn07573, EC 1.1.1.-
   NADPH + H+ + 3-Oxostearoyl-CoA → NADP + 3-Hydroxystearoyl-CoA  (cytosol)

2. fatty-acid-CoA thioesterase (octadecanoate), EC 3.1.2.2
   H2O + strcoa → CoA + H+ + ocdca  (cytosol)

3. Oleoyl-CoA hydrolase, EC 3.1.2.2
   H2O + Oleoyl-CoA → CoA + H+ + Oleate  (cytosol)

4. Linoleoyl-CoA hydrolase, EC 3.1.2.2
   H2O + Linoleoyl-CoA → CoA + H+ + Linoleate  (cytosol)

5. rxn11713, EC 3.1.2.2
   H2O + alpha-Linolenoyl-CoA → CoA + H+ + Linolenate  (cytosol)

6. rxn11716, EC 3.1.2.2
   H2O + gamma-Linolenoyl-CoA → CoA + H+ + Gamolenic acid  (cytosol)

Subsystem: Biosynthesis of unsaturated fatty acids